Organism: Commensalibacter melissae AMU001, genome GCF_003691365.1 (Alphaproteobacteria); 5 of 12 orthologous groups of one pathway present.

- RlmE, 23S rRNA U2552 (ribose-2'-O)-methylase RlmE/FtsJ (COG0293; EC 2.1.1.166): D9V35_RS04975 (WP_122123622.1, 239 aa)
- RlmH, 23S rRNA pseudoU1915 N3-methylase RlmH (COG1576; EC 2.1.1.177): D9V35_RS01090 (WP_122122948.1, 152 aa)
- RlmN, 23S rRNA A2503 and tRNA A37 adenine C2-methylase RlmN (COG0820; EC 2.1.1.192): D9V35_RS03295 (WP_122123360.1, 401 aa)
- RlhA, 23S rRNA C2501 and tRNA U34 5'-hydroxylation protein RlhA/YrrN/YrrO (COG0826): D9V35_RS06070 (WP_205910339.1, 448 aa)
- RluA, 23S rRNA- or tRNA-specific pseudouridine synthase RluA (COG0564; EC 5.4.99.28;EC 5.4.99.29): D9V35_RS01445 (WP_122122995.1, 329 aa), D9V35_RS04685 (WP_122123576.1, 324 aa), D9V35_RS08570 (WP_240993367.1, 221 aa)
Not found in this genome: RlmF (COG3129), RlmJ (COG2961), RlmK (COG1092), RlmL (COG0116), RlmM (COG2933), MrnC (COG1939), YhaM (COG3481)

Pathway or system: 23S rRNA modification.
